Organism: Izhakiella capsodis. Proteins placed by automatic annotation (unreviewed entries).

Sub-pathway: (R,R)-butane-2,3-diol from pyruvate
Step 2 of 3: acetolactate decarboxylase (EC 4.1.1.5). Genes: SAMN05216516_11010 (A0A1I4ZVM0)
  (2S)-2-acetolactate + H(+) = (R)-acetoin + CO2 [RHEA:21580]

Pathway: (R,R)-butane-2,3-diol biosynthesis (polyol metabolism) in Izhakiella capsodis.
